Pathway: Riboflavin metabolism - Lysinibacter sp. HNR
KEGG pathway lyh00740
Organism: Lysinibacter sp. HNR (Prokaryotes > Bacteria > Actinomycetota > Lysinibacter)
Projected from a reference pathway through KEGG orthologs, so not all of it need apply to this organism.
Class: Metabolism > Metabolism of cofactors and vitamins

[Riboflavin biosynthesis, plants and bacteria, GTP => riboflavin/FMN/FAD (module M00125, partly present)]
1) GTP => 2,5-Diamino-6-(5-phospho-D-ribosylamino)pyrimidin-4(3H)-one. GTP + 4 H2O <=> Formate + 2,5-Diamino-6-(5-phospho-D-ribosylamino)pyrimidin-4(3H)-one + 2 Orthophosphate (R00425, EC 3.5.4.25). Catalysed by 3,4-dihydroxy 2-butanone 4-phosphate synthase / GTP cyclohydrolase II: ribB (FrondiHNR_11495).
2) 2,5-Diamino-6-(5-phospho-D-ribosylamino)pyrimidin-4(3H)-one => 5-Amino-6-(5'-phosphoribosylamino)uracil. 2,5-Diamino-6-(5-phospho-D-ribosylamino)pyrimidin-4(3H)-one + H2O <=> 5-Amino-6-(5'-phosphoribosylamino)uracil + Ammonia (R03459, EC 3.5.4.26). Catalysed by diaminohydroxyphosphoribosylaminopyrimidine deaminase / 5-amino-6-(5-phosphoribosylamino)uracil reductase: ribD (FrondiHNR_11485).
3) 5-Amino-6-(5'-phosphoribosylamino)uracil => 5-Amino-6-(5'-phospho-D-ribitylamino)uracil. 5-Amino-6-(5'-phospho-D-ribitylamino)uracil + NADP+ <=> 5-Amino-6-(5'-phosphoribosylamino)uracil + NADPH + H+ (R03458, EC 1.1.1.193). Catalysed by diaminohydroxyphosphoribosylaminopyrimidine deaminase / 5-amino-6-(5-phosphoribosylamino)uracil reductase: ribD.
4) 5-Amino-6-(5'-phospho-D-ribitylamino)uracil => 5-Amino-6-(1-D-ribitylamino)uracil. Reaction R07280. No gene is listed for this step.
5) New starting compound: D-Ribulose 5-phosphate => L-3,4-Dihydroxybutan-2-one 4-phosphate. D-Ribulose 5-phosphate <=> L-3,4-Dihydroxybutan-2-one 4-phosphate + Formate (R07281, EC 4.1.99.12). Catalysed by 3,4-dihydroxy 2-butanone 4-phosphate synthase / GTP cyclohydrolase II: ribB.
6) 5-Amino-6-(1-D-ribitylamino)uracil + L-3,4-Dihydroxybutan-2-one 4-phosphate => 6,7-Dimethyl-8-(D-ribityl)lumazine. 5-Amino-6-(1-D-ribitylamino)uracil + L-3,4-Dihydroxybutan-2-one 4-phosphate <=> 6,7-Dimethyl-8-(D-ribityl)lumazine + 2 H2O + Orthophosphate (R04457, EC 2.5.1.78). Catalysed by 6,7-dimethyl-8-ribityllumazine synthase: ribH (FrondiHNR_11500).
7) 6,7-Dimethyl-8-(D-ribityl)lumazine => Riboflavin. 2 6,7-Dimethyl-8-(D-ribityl)lumazine <=> Riboflavin + 5-Amino-6-(1-D-ribitylamino)uracil (R00066, EC 2.5.1.9). Catalysed by riboflavin synthase: FrondiHNR_11490.
8) Riboflavin => FMN. ATP + Riboflavin <=> ADP + FMN (R00549, EC 2.7.1.26). Catalysed by riboflavin kinase / FMN adenylyltransferase: FrondiHNR_09510.
9) FMN => FAD. ATP + FMN <=> Diphosphate + FAD (R00161, EC 2.7.7.2). Catalysed by riboflavin kinase / FMN adenylyltransferase: FrondiHNR_09510.

[Further reactions]
- FMN => Reduced FMN. Reduced FMN + NADP+ <=> FMN + NADPH + H+ (R05706, EC 1.5.1.38). Catalysed by FMN reductase: FrondiHNR_12930.
- Dimethylallyl diphosphate => Dimethylallyl phosphate. Dimethylallyl diphosphate + H2O <=> Dimethylallyl phosphate + Orthophosphate (R12896, EC 3.6.1.-). Catalysed by ADP-ribose diphosphatase: FrondiHNR_00850.

[Compounds on the reference map, across all species]
FAD; GTP; FMN; D-Ribulose 5-phosphate; Dimethylallyl diphosphate; Riboflavin; Ribitol; Reduced riboflavin; 5-Amino-6-(5'-phosphoribosylamino)uracil; 2,5-Diamino-6-(5-phospho-D-ribosylamino)pyrimidin-4(3H)-one; FADH2; Prenol; Lumichrome; Reduced FMN; Dimethylbenzimidazole; 6,7-Dimethyl-8-(D-ribityl)lumazine; 5-Amino-6-(5'-phospho-D-ribitylamino)uracil; 5-Amino-6-(1-D-ribitylamino)uracil; 7-Hydroxy-6-methyl-8-ribityllumazine; L-3,4-Dihydroxybutan-2-one 4-phosphate; 2-Amino-5-formylamino-6-(5-phospho-D-ribosylamino)pyrimidin-4(3H)-one; 2,5-Diamino-6-(5-phospho-D-ribitylamino)pyrimidin-4(3H)-one; Dimethylallyl phosphate; Prenylated FMNH2

[Related pathways]
- Pentose phosphate pathway; Pentose and glucuronate interconversions; Purine metabolism; Porphyrin metabolism; Terpenoid backbone biosynthesis
